Cobalamin transport and metabolism - Crinalium epipsammum
KEGG pathway cep04980
Organism: Crinalium epipsammum (Prokaryotes > Bacteria > Cyanobacteriota > Crinalium)
Genes are placed on KEGG's reference pathway by orthology. The organism may not use every step.
Class: Organismal Systems > Digestive system

[Interactions and regulation (reference wiring, genes placed by orthology)]
- Cri9333_4636 [MMAB] activates Cob(II)alamin by binding.

[Genes]
- Cri9333_4636: cob(I)yrinic acid a,c-diamide adenosyltransferase [K00798; EC 2.5.1.17]
- Cri9333_0042: methionine synthase (B12-dependent) [K00548; EC 2.1.1.13]
